Pathway: Bacterial chemotaxis - Desulfuromonas versatilis
KEGG pathway dve02030
Organism: Desulfuromonas versatilis (Prokaryotes > Bacteria > Thermodesulfobacteriota > Desulfuromonas)
The steps and any description are KEGG's general ones. This genome's genes are matched to them by orthology.
Class: Cellular Processes > Cell motility

Interactions and regulation (reference wiring, genes placed by orthology)
* Key: -> activation, -| inhibition, => induced expression, =| repressed expression, --- binding, -+- dissociation, ..> indirect effect, -/- lost interaction, ... state change.
* cheA40H group (cheA40H, DESUT3_37120 [cheA], DESUT3_39310 [cheA], DESUT3_01940 [cheA]) -> cheY64H-1 group (cheY64H-1, cheY, cheY-4, cheY40H-4, cheY40H-1); cheB_2 group (cheB_2, cheB_3, cheB_1, cheB3, DESUT3_35860 [cheBR], DESUT3_15530 [cheBR]); chev (phosphorylation)
* cheB_2 group -> mcp44H group (mcp44H, DESUT3_34440 [mcp], DESUT3_34450 [mcp], DESUT3_34470 [mcp], DESUT3_35990 [mcp], DESUT3_36000 [mcp], DESUT3_37140 [mcp], DESUT3_38710 [mcp]) (demethylation, inhibition)
* mcp44H group -> the complex of cheW group (cheW, cheW-2, cheW40H-2, cheW40H-1, DESUT3_39330 [cheW], DESUT3_01960 [cheW], DESUT3_01980 [cheW], DESUT3_14680 [cheW], DESUT3_14690 [cheW]) + cheA40H group
* cheY64H-1 group ..> the complex of DESUT3_36930 [fliN] + fliM + fliG
* cheY64H-1 group -+- cheC44H
* cheC44H --- cheD/cheD3
* cheD/cheD3 -> mcp44H group
* the complex of DESUT3_36930 [fliN] + fliM + fliG ..> the complex of motA-1 + ytxE/DESUT3_15740 [motB]
* cheR group (cheR, cheR44H, cheR40H, DESUT3_01970 [cheR], DESUT3_35860 [cheBR], DESUT3_15530 [cheBR]) -> mcp44H group (methylation, inhibition)
* cheX64H -| cheY64H-1 group (dephosphorylation)
* DESUT3_36930 [fliN] -| cheY64H-1 group (dephosphorylation)

Genes
* DESUT3_34440: methyl-accepting chemotaxis protein [K03406]
* DESUT3_34450: hypothetical protein [K03406]
* DESUT3_34470: methyl-accepting chemotaxis protein [K03406]
* DESUT3_35990: hypothetical protein [K03406]
* DESUT3_36000: hypothetical protein [K03406]
* DESUT3_37140: hypothetical protein [K03406]
* DESUT3_38710: hypothetical protein [K03406]
* mcp44H (DESUT3_39340): methyl-accepting chemotaxis protein [K03406]
* DESUT3_37120: hypothetical protein [K03407; EC 2.7.13.3]
* DESUT3_39310: chemotaxis protein CheA [K03407; EC 2.7.13.3]
* DESUT3_01940: transcriptional regulator [K03407; EC 2.7.13.3]
* cheA40H (DESUT3_21950): chemotaxis protein CheA [K03407; EC 2.7.13.3]
* cheW (DESUT3_37130): chemotaxis protein CheW [K03408]
* DESUT3_39330: hypothetical protein [K03408]
* cheW-2 (DESUT3_40340): chemotaxis protein CheW [K03408]
* DESUT3_01960: hypothetical protein [K03408]
* DESUT3_01980: hypothetical protein [K03408]
* DESUT3_14680: hypothetical protein [K03408]
* DESUT3_14690: hypothetical protein [K03408]
* cheW40H-2 (DESUT3_21910): chemotaxis protein CheW [K03408]
* cheW40H-1 (DESUT3_21930): chemotaxis protein CheW [K03408]
* cheY64H-1 (DESUT3_37190): response regulator [K03413]
* cheY (DESUT3_39320): chemotaxis protein CheY [K03413]
* cheY-4 (DESUT3_03470): response regulator [K03413]
* cheY40H-4 (DESUT3_21850): response regulator [K03413]
* cheY40H-1 (DESUT3_21960): response regulator [K03413]
* cheC44H (DESUT3_39300): CheY-P-specific phosphatase CheC [K03410]
* cheX64H (DESUT3_37200): chemotaxis protein CheX [K03409]
* cheB_2 (DESUT3_37160): chemotaxis response regulator protein-glutamate methylesterase [K03412; EC 3.1.1.61, 3.5.1.44]
* cheB_3 (DESUT3_40310): chemotaxis response regulator protein-glutamate methylesterase [K03412; EC 3.1.1.61, 3.5.1.44]
* cheB_1 (DESUT3_01930): chemotaxis response regulator protein-glutamate methylesterase [K03412; EC 3.1.1.61, 3.5.1.44]
* cheB3 (DESUT3_21870): chemotaxis response regulator protein-glutamate methylesterase of group 3 operon [K03412; EC 3.1.1.61, 3.5.1.44]
* DESUT3_35860: hypothetical protein [K13924; EC 2.1.1.80, 3.1.1.61]
* DESUT3_15530: hypothetical protein [K13924; EC 2.1.1.80, 3.1.1.61]
* chev (DESUT3_35950): chemotaxis protein CheV [K03415]
* cheD (DESUT3_37170): chemoreceptor glutamine deamidase CheD [K03411; EC 3.5.1.44]
* cheD3 (DESUT3_39290): putative chemoreceptor glutamine deamidase CheD 3 [K03411; EC 3.5.1.44]
* cheR (DESUT3_37150): chemotaxis protein methyltransferase [K00575; EC 2.1.1.80]
* cheR44H (DESUT3_39350): chemotaxis protein CheR [K00575; EC 2.1.1.80]
* DESUT3_01970: protein-glutamate O-methyltransferase [K00575; EC 2.1.1.80]
* cheR40H (DESUT3_21880): chemotaxis protein methyltransferase [K00575; EC 2.1.1.80]
* fliG (DESUT3_37060): flagellar motor switch protein FliG [K02410]
* fliM (DESUT3_36940): flagellar motor switch protein FliM [K02416]
* DESUT3_36930: hypothetical protein [K02417]
* motA-1 (DESUT3_36970): chemotaxis protein MotA [K02556]
* ytxE (DESUT3_36960): hypothetical protein [K02557]
* DESUT3_15740: chemotaxis protein MotB [K02557]
